Organism: Bipolaris zeicola 26-R-13. Proteins placed by automatic annotation (unreviewed entries).

Sub-pathway: CDP-diacylglycerol from sn-glycerol 3-phosphate
Step 3 of 3: phosphatidate cytidylyltransferase (EC 2.7.7.41). Genes: COCCADRAFT_107528 (W6XNX1)
  a 1,2-diacyl-sn-glycero-3-phosphate + CTP + H(+) = a CDP-1,2-diacyl-sn-glycerol + diphosphate [RHEA:16229]

Not placed at a step:
Other members. Genes: COCCADRAFT_38433 (W6Y1G6)

Pathway: CDP-diacylglycerol biosynthesis (phospholipid metabolism) in Bipolaris zeicola 26-R-13.
